UDP-N-acetyl-alpha-D-glucosamine biosynthesis in Marisediminicola antarctica

Class: Nucleotide-sugar biosynthesis. Proteins placed by automatic annotation (unreviewed entries).

Sub-pathway: UDP-N-acetyl-alpha-D-glucosamine from N-acetyl-alpha-D-glucosamine 1-phosphate
Step 1 of 1: UDP-N-acetylglucosamine diphosphorylase (EC 2.7.7.23); glucosamine-1-phosphate N-acetyltransferase (EC 2.3.1.157). Genes: glmU (BHD05_06260, A0A7L5AFQ5)
  N-acetyl-alpha-D-glucosamine 1-phosphate + UTP + H(+) = UDP-N-acetyl-alpha-D-glucosamine + diphosphate [RHEA:13509]
  alpha-D-glucosamine 1-phosphate + acetyl-CoA = N-acetyl-alpha-D-glucosamine 1-phosphate + CoA + H(+) [RHEA:13725]
